TCA cycle in Leifsonia xyli subsp cynodontis DSM 46306
Subsystem of EMBL GEMs Leifsonia xyli subsp cynodontis DSM 46306, a genome-scale metabolic model of Leifsonia xyli subsp cynodontis DSM 46306. It holds 3 reactions and 2 genes.
The model file names no subsystems; reactions are grouped by the subsystem or pathway that their identifiers have in BiGG, VMH, KEGG or MetaCyc, so a group may be only a fragment of its pathway.

- ATP + Bicarbonate + Pyruvate => ADP + H+ + Oxaloacetate + Phosphate in the cytosol. Pyruvate carboxylase (EC 6.4.1.1), encoded by WP_021754655.1 or WP_021755165.1.
- Nicotinamide adenine dinucleotide + Dihydrolipoamide => H+ + Nicotinamide adenine dinucleotide - reduced + Lipoamide in the cytosol. Pyruvate dehydrogenase (dihydrolipoamide dehydrogenase) reversible (EC 1.8.1.4), no gene assigned.
- 2-Oxoglutarate + H+ + Lipoamide <=> CO2 + S Succinyldihydrolipoamide in the cytosol. Oxoglutarate dehydrogenase (lipoamide) (EC 1.2.4.2), no gene assigned.

Genes: WP_021754655.1, WP_021755165.1